Organism: Lodderomyces metapsilosis. Proteins placed by automatic annotation (unreviewed entries).

Sub-pathway: GMP from XMP (L-Gln route)
Step 1 of 1: GMP synthase (glutamine-hydrolyzing) (EC 6.3.5.2). Genes: I9W82_000229 (A0A8H7ZJ36)
  XMP + L-glutamine + ATP + H2O = GMP + L-glutamate + AMP + diphosphate + 2 H(+) [RHEA:11680]

Pathway: GMP biosynthesis (purine metabolism) in Lodderomyces metapsilosis.
